A KEGG organism pathway
Organism: Phycicoccus sp. HDW14 (Prokaryotes > Bacteria > Actinomycetota > Phycicoccus)
The steps and any description are KEGG's general ones. This genome's genes are matched to them by orthology.

[Reaction sequence 1]
1. UDP => dUDP. dUDP + Thioredoxin disulfide + H2O <=> Thioredoxin + UDP (R02018, EC 1.17.4.1). Catalysed by ribonucleoside-diphosphate reductase alpha chain: G7075_04590, G7075_07980; ribonucleoside-diphosphate reductase beta chain: G7075_07975.
2. dUDP <=> dUTP. ATP + dUDP <=> ADP + dUTP (R02331, EC 2.7.4.6). Catalysed by nucleoside-diphosphate kinase: ndk (G7075_09120).
3. dUTP => dUMP. dUTP + H2O <=> dUMP + Diphosphate (R02100, EC 3.6.1.23). Catalysed by dUTP diphosphatase: dut (G7075_05565).
4. dUMP => dTMP. dUMP + 5,10-Methylenetetrahydrofolate <=> Dihydrofolate + dTMP (R02101, EC 2.1.1.45). Catalysed by thymidylate synthase: G7075_08885.
5. dTMP => dTDP. ATP + dTMP <=> ADP + dTDP (R02094, EC 2.7.4.9). Catalysed by dTMP kinase: tmk (G7075_19555).
6. dTDP <=> dTTP. ATP + dTDP <=> ADP + dTTP (R02093, EC 2.7.4.6). Catalysed by nucleoside-diphosphate kinase: ndk.

[Reaction sequence 2]
1. ADP => dADP. dADP + Thioredoxin disulfide + H2O <=> Thioredoxin + ADP (R02017, EC 1.17.4.1). Catalysed by ribonucleoside-diphosphate reductase alpha chain: G7075_04590, G7075_07980; ribonucleoside-diphosphate reductase beta chain: G7075_07975.
2. dADP => dATP. ATP + dADP <=> ADP + dATP (R01137, EC 2.7.4.6). Catalysed by nucleoside-diphosphate kinase: ndk.
3. New starting compound: GDP => dGDP. dGDP + Thioredoxin disulfide + H2O <=> GDP + Thioredoxin (R02019, EC 1.17.4.1). Catalysed by ribonucleoside-diphosphate reductase alpha chain: G7075_04590, G7075_07980; ribonucleoside-diphosphate reductase beta chain: G7075_07975.
4. dGDP => dGTP. ATP + dGDP <=> ADP + dGTP (R01857, EC 2.7.4.6). Catalysed by nucleoside-diphosphate kinase: ndk.
5. New starting compound: CDP => dCDP. dCDP + Thioredoxin disulfide + H2O <=> Thioredoxin + CDP (R02024, EC 1.17.4.1). Catalysed by ribonucleoside-diphosphate reductase alpha chain: G7075_04590, G7075_07980; ribonucleoside-diphosphate reductase beta chain: G7075_07975.
6. dCDP <=> dCTP. ATP + dCDP <=> ADP + dCTP (R02326, EC 2.7.4.6). Catalysed by nucleoside-diphosphate kinase: ndk.
7. New starting compound: UDP => dUDP. Reaction R02018 (G7075_04590, G7075_07980, G7075_07975), as in step 1 of reaction sequence 1.
8. dUDP <=> dUTP. Reaction R02331 (ndk), as in step 2 of reaction sequence 1.

[Reaction sequence 3]
1. L-Glutamine => Carbamoyl phosphate. 2 ATP + L-Glutamine + HCO3- + H2O <=> 2 ADP + Orthophosphate + L-Glutamate + Carbamoyl phosphate (R00575, EC 6.3.5.5). Catalysed by carbamoyl-phosphate synthase small subunit: carA (G7075_07595).
2. Carbamoyl phosphate => N-Carbamoyl-L-aspartate. Carbamoyl phosphate + L-Aspartate <=> Orthophosphate + N-Carbamoyl-L-aspartate (R01397, EC 2.1.3.2). Catalysed by aspartate carbamoyltransferase catalytic subunit: G7075_07605.
3. N-Carbamoyl-L-aspartate <=> (S)-Dihydroorotate. (S)-Dihydroorotate + H2O <=> N-Carbamoyl-L-aspartate (R01993, EC 3.5.2.3). Catalysed by dihydroorotase: G7075_07600.
4. (S)-Dihydroorotate <=> Orotate. (S)-Dihydroorotate + NAD+ <=> Orotate + H+ + NADH (R01869, EC 1.3.1.14). Catalysed by dihydroorotate dehydrogenase (NAD+) catalytic subunit: G7075_07580.
5. Orotate + 5-Phospho-alpha-D-ribose 1-diphosphate <=> Orotidine 5'-phosphate. Orotidine 5'-phosphate + Diphosphate <=> Orotate + 5-Phospho-alpha-D-ribose 1-diphosphate (R01870, EC 2.4.2.10). Catalysed by orotate phosphoribosyltransferase: G7075_18505.
6. Orotidine 5'-phosphate => UMP. Orotidine 5'-phosphate <=> UMP + CO2 (R00965, EC 4.1.1.23). Catalysed by orotidine-5'-phosphate decarboxylase: pyrF (G7075_07575).

[Reaction sequence 4 (genes listed for only part of it)]
1. UMP <=> UDP. ATP + UMP <=> ADP + UDP (R00158, EC 2.7.4.22). Catalysed by uridylate kinase: G7075_03730.
2. UDP <=> UTP. ATP + UDP <=> ADP + UTP (R00156, EC 2.7.4.6). Catalysed by nucleoside-diphosphate kinase: ndk.
3. UTP => CTP. Reaction R00571 or R00573. No gene is listed for this step.
4. CTP <=> CDP. ATP + CDP <=> ADP + CTP (R00570, EC 2.7.4.6). Catalysed by nucleoside-diphosphate kinase: ndk.

[Further reactions]
* Uracil => UMP. UMP + Diphosphate <=> Uracil + 5-Phospho-alpha-D-ribose 1-diphosphate (R00966, EC 2.4.2.9). Catalysed by uracil phosphoribosyltransferase: upp (G7075_18790); pyrimidine operon attenuation protein / uracil phosphoribosyltransferase: pyrR (G7075_07610).
* UMP => Uridine. UMP + H2O <=> Uridine + Orthophosphate (R00963, EC 3.1.3.5). Catalysed by 5'-nucleotidase: G7075_04995.
* Uracil <=> Pseudouridine 5'-phosphate. Uracil + D-Ribose 5-phosphate <=> Pseudouridine 5'-phosphate + H2O (R01055, EC 4.2.1.70). Catalysed by pseudouridylate synthase: G7075_12095.
* dUMP => dUDP. ATP + dUMP <=> ADP + dUDP (R02098, EC 2.7.4.9). Catalysed by dTMP kinase: tmk.
* dUMP => Deoxyuridine. dUMP + H2O <=> Deoxyuridine + Orthophosphate (R02102, EC 3.1.3.5). Catalysed by 5'-nucleotidase: G7075_04995.
* Deoxyuridine => dUMP. ATP + Deoxyuridine <=> ADP + dUMP (R02099, EC 2.7.1.21). Catalysed by thymidine kinase: G7075_05535.
* dTMP => Thymidine. dTMP + H2O <=> Thymidine + Orthophosphate (R01569, EC 3.1.3.5). Catalysed by 5'-nucleotidase: G7075_04995.
* Thymidine => dTMP. ATP + Thymidine <=> ADP + dTMP (R01567, EC 2.7.1.21). Catalysed by thymidine kinase: G7075_05535.
* dTTP => dTMP. dTTP + H2O <=> dTMP + Diphosphate (R11323, EC 3.6.1.-). Catalysed by nucleoside triphosphate pyrophosphatase: G7075_10765.
* UTP => UMP. UTP + H2O <=> UMP + Diphosphate (R00662, EC 3.6.1.-). Catalysed by nucleoside triphosphate pyrophosphatase: G7075_10765.
* CTP => CMP. CTP + H2O <=> CMP + Diphosphate (R00515, EC 3.6.1.-). Catalysed by nucleoside triphosphate pyrophosphatase: G7075_10765.
* CMP => Cytidine. CMP + H2O <=> Cytidine + Orthophosphate (R00511, EC 3.1.3.5). Catalysed by 5'-nucleotidase: G7075_04995.
* CMP <=> CDP. ATP + CMP <=> ADP + CDP (R00512, EC 2.7.4.25). Catalysed by CMP/dCMP kinase: cmk (G7075_06180).
* dCMP => Deoxycytidine. dCMP + H2O <=> Deoxycytidine + Orthophosphate (R01664, EC 3.1.3.5). Catalysed by 5'-nucleotidase: G7075_04995.
* dCMP <=> dCDP. ATP + dCMP <=> ADP + dCDP (R01665, EC 2.7.4.25). Catalysed by CMP/dCMP kinase: cmk.
* 2'-Deoxy-5-hydroxymethylcytidine-5'-diphosphate => 2'-Deoxy-5-hydroxymethylcytidine-5'-triphosphate. 2'-Deoxy-5-hydroxymethylcytidine-5'-diphosphate + ATP <=> 2'-Deoxy-5-hydroxymethylcytidine-5'-triphosphate + ADP (R00139, EC 2.7.4.6). Catalysed by nucleoside-diphosphate kinase: ndk.
* Deoxycytidine => Deoxyuridine. Deoxycytidine + H2O <=> Deoxyuridine + Ammonia (R02485, EC 3.5.4.5). Catalysed by cytidine deaminase: G7075_11055.
* dCTP => dUTP. dCTP + H2O <=> dUTP + Ammonia (R02325, EC 3.5.4.13). Catalysed by dCTP deaminase: G7075_15230.
* Cytidine => Uridine. Cytidine + H2O <=> Uridine + Ammonia (R01878, EC 3.5.4.5). Catalysed by cytidine deaminase: G7075_11055.
* 2',3'-Cyclic UMP => 3'-UMP. 2',3'-Cyclic UMP + H2O <=> 3'-UMP (R03538, EC 3.1.4.16). Catalysed by 2',3'-cyclic-nucleotide 2'-phosphodiesterase / 3'-nucleotidase: G7075_09905.
* 3'-UMP => Uridine. 3'-UMP + H2O <=> Uridine + Orthophosphate (R01877, EC 3.1.3.6). Catalysed by 2',3'-cyclic-nucleotide 2'-phosphodiesterase / 3'-nucleotidase: G7075_09905.
* 2',3'-Cyclic CMP => 3'-CMP. 2',3'-Cyclic CMP + H2O <=> 3'-CMP (R03929, EC 3.1.4.16). Catalysed by 2',3'-cyclic-nucleotide 2'-phosphodiesterase / 3'-nucleotidase: G7075_09905.
* 3'-CMP => Cytidine. 3'-CMP + H2O <=> Cytidine + Orthophosphate (R02370, EC 3.1.3.6). Catalysed by 2',3'-cyclic-nucleotide 2'-phosphodiesterase / 3'-nucleotidase: G7075_09905.

Name of this pathway: Pyrimidine metabolism - Phycicoccus sp. HDW14
KEGG pathway phw00240
Class: Metabolism > Nucleotide metabolism

[Modules complete in this genome]
* Deoxyribonucleotide biosynthesis, ADP/GDP/CDP/UDP => dATP/dGTP/dCTP/dUTP (M00053)
* Pyrimidine deoxyribonucleotide biosynthesis, UDP => dTTP (M00938)
